Pathway: ABC transporters - Bathycoccus prasinos
KEGG pathway bpg02010
Organism: Bathycoccus prasinos (Eukaryotes > Plants > Green algae > Mamiellophyceae)
The steps and any description are KEGG's general ones. This genome's genes are matched to them by orthology.
Class: Environmental Information Processing > Membrane transport

## Genes
- Bathy09g00660: ATP-binding cassette superfamily [K05641]
- Bathy07g03700: ABC transporter family protein [K05643]
- Bathy12g00090: ATP-binding cassette superfamily [K05658; EC 7.6.2.2]
- Bathy02g05520: ATP-binding cassette sub-family
- Bathy02g04150: ATP-binding cassette superfamily [K05665; EC 7.6.2.3]
